L-leucine biosynthesis in Halopiger aswanensis

Class: Amino-acid biosynthesis. Proteins placed by automatic annotation (unreviewed entries).

Sub-pathway: L-leucine from 3-methyl-2-oxobutanoate
Step 2 of 4: 3-isopropylmalate dehydratase (EC 4.2.1.33). Genes: ATJ93_1026 (A0A3R7EHR4), leuC (ATJ93_1027, A0A3R7HZZ8)
  (2R,3S)-3-isopropylmalate = (2S)-2-isopropylmalate [RHEA:32287]
Step 4 of 4: branched-chain-amino-acid transaminase (EC 2.6.1.42). Genes: ilvE (ATJ93_1131, A0A419WRS9)
  L-valine + 2-oxoglutarate = 3-methyl-2-oxobutanoate + L-glutamate [RHEA:24813]
  L-leucine + 2-oxoglutarate = 4-methyl-2-oxopentanoate + L-glutamate [RHEA:18321]
  L-isoleucine + 2-oxoglutarate = (S)-3-methyl-2-oxopentanoate + L-glutamate [RHEA:24801]
